Protein homeostasis > ubiquitin-proteasome system > ubiquitin-fold protein conjugation > URM conjugation
Cardamine hirsuta, MapMan bin assignment (PLAZA 5.0)

Identifier: 19.2.2.7
Parent bin: Protein homeostasis > ubiquitin-proteasome system > ubiquitin-fold protein conjugation
Child terms with annotated genes: Protein homeostasis > ubiquitin-proteasome system > ubiquitin-fold protein conjugation > URM conjugation > ubiquitin-fold protein (URM1) (1)

Protein homeostasis > ubiquitin-proteasome system > ubiquitin-fold protein conjugation > URM conjugation > ubiquitin-fold protein (URM1) (1):
CARHR140920
